Iron-sulfur cluster biosynthesis in Nibribacter ruber

Class: Cofactor biosynthesis. Proteins placed by automatic annotation (unreviewed entries).

Member: cysteine desulfurase (EC 2.8.1.7). Genes: iscS (GU926_06020, A0A6P1P4J1)
  (sulfur carrier)-H + L-cysteine = (sulfur carrier)-SH + L-alanine [RHEA:43892]
